MapMan bin: Cell cycle organisation > mitosis and meiosis > meiotic recombination > meiotic crossover > class I interference-sensitive crossover pathway > MSH4-MSH5 Holliday junction stabilizing heterodimer > component MSH5
Species: Durio zibethinus
Database: MapMan bin assignment (PLAZA 5.0)
Identifier: 13.3.5.5.1.2.2
Parent bin: Cell cycle organisation > mitosis and meiosis > meiotic recombination > meiotic crossover > class I interference-sensitive crossover pathway > MSH4-MSH5 Holliday junction stabilizing heterodimer

Genes assigned to this bin (1):
- Duzib213G0327
